Pathway: Amino sugar and nucleotide sugar metabolism - Siminovitchia fortis
KEGG pathway sfor00520
Organism: Siminovitchia fortis (Prokaryotes > Bacteria > Bacilli > Siminovitchia)
Genes are placed on KEGG's reference pathway by orthology. The organism may not use every step.
Class: Metabolism > Glycan biosynthesis and metabolism

[UDP-MurNAc biosynthesis, Fru-6P => UDP-MurNAc (module M00995, complete in this genome)]
1. D-Fructose 6-phosphate => D-Glucosamine 6-phosphate. L-Glutamine + D-Fructose 6-phosphate <=> L-Glutamate + D-Glucosamine 6-phosphate (R00768, EC 2.6.1.16). Catalysed by glutamine---fructose-6-phosphate transaminase (isomerizing): glmS (QNH23_03785).
2. D-Glucosamine 6-phosphate <=> alpha-D-Glucosamine 1-phosphate. alpha-D-Glucosamine 1-phosphate <=> D-Glucosamine 6-phosphate (R02060, EC 5.4.2.10). Catalysed by phosphoglucosamine mutase: glmM (QNH23_14810).
3. alpha-D-Glucosamine 1-phosphate => N-Acetyl-alpha-D-glucosamine 1-phosphate. Acetyl-CoA + alpha-D-Glucosamine 1-phosphate <=> CoA + N-Acetyl-alpha-D-glucosamine 1-phosphate (R05332, EC 2.3.1.157). Catalysed by bifunctional UDP-N-acetylglucosamine pyrophosphorylase / glucosamine-1-phosphate N-acetyltransferase: glmU (QNH23_15805).
4. N-Acetyl-alpha-D-glucosamine 1-phosphate => UDP-N-acetyl-alpha-D-glucosamine. UTP + N-Acetyl-alpha-D-glucosamine 1-phosphate <=> Diphosphate + UDP-N-acetyl-alpha-D-glucosamine (R00416, EC 2.7.7.23). Catalysed by bifunctional UDP-N-acetylglucosamine pyrophosphorylase / glucosamine-1-phosphate N-acetyltransferase: glmU.
5. UDP-N-acetyl-alpha-D-glucosamine => UDP-N-acetyl-3-(1-carboxyvinyl)-D-glucosamine. Phosphoenolpyruvate + UDP-N-acetyl-alpha-D-glucosamine <=> UDP-N-acetyl-3-(1-carboxyvinyl)-D-glucosamine + Orthophosphate (R00660, EC 2.5.1.7). Catalysed by UDP-N-acetylglucosamine 1-carboxyvinyltransferase: QNH23_17785, murA (QNH23_17925).
6. UDP-N-acetyl-3-(1-carboxyvinyl)-D-glucosamine => UDP-N-acetylmuramate. UDP-N-acetylmuramate + NAD+ <=> UDP-N-acetyl-3-(1-carboxyvinyl)-D-glucosamine + NADH + H+ (R03191, EC 1.3.1.98). Catalysed by UDP-N-acetylmuramate dehydrogenase: murB (QNH23_08460). Alternatively: UDP-N-acetylmuramate + NADP+ <=> UDP-N-acetyl-3-(1-carboxyvinyl)-D-glucosamine + NADPH + H+ (R03192, EC 1.3.1.98). Catalysed by UDP-N-acetylmuramate dehydrogenase: murB.

[Further reactions]
* D-Glucose 1-phosphate <=> UDP-glucose. UTP + D-Glucose 1-phosphate <=> Diphosphate + UDP-glucose (R00289, EC 2.7.7.9). Catalysed by UTP--glucose-1-phosphate uridylyltransferase: galU (QNH23_11250).
* UDP-glucose <=> UDP-alpha-D-galactose (R00291, EC 5.1.3.2). Catalysed by UDP-glucose 4-epimerase: galE (QNH23_11225).
* D-Glucosamine 6-phosphate => D-Fructose 6-phosphate. D-Glucosamine 6-phosphate + H2O <=> D-Fructose 6-phosphate + Ammonia (R00765, EC 3.5.99.6). Catalysed by glucosamine-6-phosphate deaminase: nagB (QNH23_18010).
* UDP-N-acetyl-alpha-D-glucosamine <=> UDP-N-acetyl-D-mannosamine (R00420, EC 5.1.3.14). Catalysed by UDP-N-acetylglucosamine 2-epimerase (non-hydrolysing): wecB (QNH23_17860).
* N-Acetyl-D-glucosamine 6-phosphate => D-Glucosamine 6-phosphate. N-Acetyl-D-glucosamine 6-phosphate + H2O <=> D-Glucosamine 6-phosphate + Acetate (R02059, EC 3.5.1.25). Catalysed by N-acetylglucosamine-6-phosphate deacetylase: nagA (QNH23_15215).
* N-Acetyl-D-glucosamine => N-Acetyl-D-glucosamine 6-phosphate. Protein N(pi)-phospho-L-histidine + N-Acetyl-D-glucosamine <=> Protein histidine + N-Acetyl-D-glucosamine 6-phosphate (R05199, EC 2.7.1.193). Catalysed by sugar PTS system EIIA component: QNH23_15220; N-acetylglucosamine PTS system EIICBA or EIICB component: nagE (QNH23_15240).
* Chitobiose => N-Acetyl-D-glucosamine. Chitobiose + H2O <=> 2 N-Acetyl-D-glucosamine (R00022, EC 3.2.1.52). Catalysed by beta-N-acetylhexosaminidase: QNH23_15265.
* N-Acetylmuramic acid 6-phosphate <=> N-Acetyl-D-glucosamine 6-phosphate. (R)-Lactate + N-Acetyl-D-glucosamine 6-phosphate <=> N-Acetylmuramic acid 6-phosphate + H2O (R08555, EC 4.2.1.126). Catalysed by N-acetylmuramic acid 6-phosphate etherase: murQ (QNH23_15275).
* N-Acetylmuramate => N-Acetylmuramic acid 6-phosphate. N-Acetylmuramate + Protein N(pi)-phospho-L-histidine <=> N-Acetylmuramic acid 6-phosphate + Protein histidine (R08559, EC 2.7.1.192). Catalysed by sugar PTS system EIIA component: QNH23_15220.
* D-Fructose => D-Fructose 6-phosphate. ATP + D-Fructose <=> ADP + D-Fructose 6-phosphate (R00760, EC 2.7.1.4). Catalysed by fructokinase: QNH23_00505.
* D-Glucose => alpha-D-Glucose 6-phosphate. Protein N(pi)-phospho-L-histidine + D-Glucose <=> Protein histidine + alpha-D-Glucose 6-phosphate (R02738, EC 2.7.1.199). Catalysed by sugar PTS system EIIA component: QNH23_15220.

[Modules complete in this genome]
* UDP-GlcNAc biosynthesis, prokaryotes, Fru-6P => UDP-GlcNAc (M00909)
* UDP-MurNAc biosynthesis, Fru-6P => UDP-MurNAc (M00995)
